A KEGG organism pathway
Organism: Methylococcus mesophilus (Prokaryotes > Bacteria > other Gammaproteobacteria > Methylococcus)
Derived from the reference map by orthology, which does not show that the pathway is active here.

## Reaction sequence 1 (genes listed for only part of it)
1) GTP => Formamidopyrimidine nucleoside triphosphate. GTP + H2O <=> Formamidopyrimidine nucleoside triphosphate (R00428, EC 3.5.4.16). Catalysed by GTP cyclohydrolase IA: folE (OOT43_02370); GTP cyclohydrolase IB: folE2 (OOT43_17045).
2) Formamidopyrimidine nucleoside triphosphate => 2,5-Diaminopyrimidine nucleoside triphosphate. Formamidopyrimidine nucleoside triphosphate + H2O <=> 2,5-Diaminopyrimidine nucleoside triphosphate + Formate (R05046, EC 3.5.4.16). Catalysed by GTP cyclohydrolase IA: folE; GTP cyclohydrolase IB: folE2.
3) 2,5-Diaminopyrimidine nucleoside triphosphate <=> 2,5-Diamino-6-(5'-triphosphoryl-3',4'-trihydroxy-2'-oxopentyl)-amino-4-oxopyrimidine (R05048, EC 3.5.4.16). Catalysed by GTP cyclohydrolase IA: folE; GTP cyclohydrolase IB: folE2.
4) 2,5-Diamino-6-(5'-triphosphoryl-3',4'-trihydroxy-2'-oxopentyl)-amino-4-oxopyrimidine => 7,8-Dihydroneopterin 3'-triphosphate. 7,8-Dihydroneopterin 3'-triphosphate + H2O <=> 2,5-Diamino-6-(5'-triphosphoryl-3',4'-trihydroxy-2'-oxopentyl)-amino-4-oxopyrimidine (R04639, EC 3.5.4.16). Catalysed by GTP cyclohydrolase IA: folE; GTP cyclohydrolase IB: folE2.
5) 7,8-Dihydroneopterin 3'-triphosphate => Dihydroneopterin phosphate. Reaction R04638. No gene is listed for this step.
6) Dihydroneopterin phosphate => 7,8-Dihydroneopterin. Reaction R04621. No gene is listed for this step.
  Alternative to steps 5-6: 7,8-Dihydroneopterin 3'-triphosphate => 7,8-Dihydroneopterin. 7,8-Dihydroneopterin 3'-triphosphate + 3 H2O <=> 7,8-Dihydroneopterin + 3 Orthophosphate (R04620, EC 3.1.3.1). Catalysed by alkaline phosphatase: OOT43_19680; alkaline phosphatase D: OOT43_11230.
7) 7,8-Dihydroneopterin => 6-(Hydroxymethyl)-7,8-dihydropterin. 7,8-Dihydroneopterin <=> Glycolaldehyde + 6-(Hydroxymethyl)-7,8-dihydropterin (R03504, EC 4.1.2.25). Catalysed by 7,8-dihydroneopterin aldolase/epimerase/oxygenase: folB (OOT43_13465).
8) 6-(Hydroxymethyl)-7,8-dihydropterin => 6-Hydroxymethyl-7,8-dihydropterin diphosphate. ATP + 6-(Hydroxymethyl)-7,8-dihydropterin <=> AMP + 6-Hydroxymethyl-7,8-dihydropterin diphosphate (R03503, EC 2.7.6.3). Catalysed by 2-amino-4-hydroxy-6-hydroxymethyldihydropteridine diphosphokinase: folK (OOT43_13460), folK (OOT43_17070).
9) From the product of step 7: 6-(Hydroxymethyl)-7,8-dihydropterin => Dihydropteroate. 6-(Hydroxymethyl)-7,8-dihydropterin + 4-Aminobenzoate <=> Dihydropteroate + H2O (R03066, EC 2.5.1.15). Catalysed by dihydropteroate synthase: folP (OOT43_17050).
10) From the product of step 8: 6-Hydroxymethyl-7,8-dihydropterin diphosphate => Dihydropteroate. 6-Hydroxymethyl-7,8-dihydropterin diphosphate + 4-Aminobenzoate <=> Diphosphate + Dihydropteroate (R03067, EC 2.5.1.15). Catalysed by dihydropteroate synthase: folP.
11) Dihydropteroate => Dihydrofolate. ATP + Dihydropteroate + L-Glutamate <=> ADP + Orthophosphate + Dihydrofolate (R02237, EC 6.3.2.12, 6.3.2.17). Catalysed by dihydrofolate synthase / folylpolyglutamate synthase: folC (OOT43_08170).
12) Dihydrofolate <=> Tetrahydrofolate. Tetrahydrofolate + NAD+ <=> Dihydrofolate + NADH + H+ (R00936, EC 1.5.1.3). Catalysed by dihydrofolate reductase: OOT43_14745. Alternatively: Tetrahydrofolate + NADP+ <=> Dihydrofolate + NADPH + H+ (R00939, EC 1.5.1.3). Catalysed by dihydrofolate reductase: OOT43_14745.

## Reaction sequence 2
1) GTP => Formamidopyrimidine nucleoside triphosphate. Reaction R00428 (folE, folE2), as in step 1 of reaction sequence 1.
2) Formamidopyrimidine nucleoside triphosphate => 2,5-Diaminopyrimidine nucleoside triphosphate. Reaction R05046 (folE, folE2), as in step 2 of reaction sequence 1.
3) 2,5-Diaminopyrimidine nucleoside triphosphate => 2,5-Diamino-6-(5'-triphosphoryl-3',4'-trihydroxy-2'-oxopentyl)-amino-4-oxopyrimidine. Reaction R05048 (folE, folE2), as in step 3 of reaction sequence 1.
4) 2,5-Diamino-6-(5'-triphosphoryl-3',4'-trihydroxy-2'-oxopentyl)-amino-4-oxopyrimidine => 7,8-Dihydroneopterin 3'-triphosphate. Reaction R04639 (folE, folE2), as in step 4 of reaction sequence 1.
5) 7,8-Dihydroneopterin 3'-triphosphate => 6-Carboxy-5,6,7,8-tetrahydropterin. 7,8-Dihydroneopterin 3'-triphosphate + H2O <=> 6-Carboxy-5,6,7,8-tetrahydropterin + Acetaldehyde + Triphosphate (R09959, EC 4.1.2.50). Catalysed by 6-pyruvoyltetrahydropterin/6-carboxytetrahydropterin synthase: OOT43_16225.
6) 6-Carboxy-5,6,7,8-tetrahydropterin => 7-Carboxy-7-carbaguanine. 6-Carboxy-5,6,7,8-tetrahydropterin <=> 7-Carboxy-7-carbaguanine + Ammonia (R10002, EC 4.3.99.3). Catalysed by 7-carboxy-7-deazaguanine synthase: queE (OOT43_04020).
7) 7-Carboxy-7-carbaguanine => 7-Cyano-7-carbaguanine. 2 ATP + Ammonia + 7-Carboxy-7-carbaguanine <=> 2 AMP + 2 Diphosphate + 7-Cyano-7-carbaguanine (R09978, EC 6.3.4.20). Catalysed by 7-cyano-7-deazaguanine synthase: queC (OOT43_04015).
8) 7-Cyano-7-carbaguanine => 7-Aminomethyl-7-carbaguanine. 7-Aminomethyl-7-carbaguanine + 2 NADP+ <=> 7-Cyano-7-carbaguanine + 2 NADPH + 2 H+ (R07605, EC 1.7.1.13). Catalysed by 7-cyano-7-deazaguanine reductase: queF (OOT43_07900).

## Reaction sequence 3
1) GTP => (8S)-3',8-Cyclo-7,8-dihydroguanosine 5'-triphosphate. GTP + S-Adenosyl-L-methionine + Reduced acceptor <=> (8S)-3',8-Cyclo-7,8-dihydroguanosine 5'-triphosphate + 5'-Deoxyadenosine + L-Methionine + Acceptor (R09394, EC 4.1.99.22). Catalysed by GTP 3',8-cyclase: moaA (OOT43_05365).
2) (8S)-3',8-Cyclo-7,8-dihydroguanosine 5'-triphosphate => Precursor Z. (8S)-3',8-Cyclo-7,8-dihydroguanosine 5'-triphosphate + H2O <=> Precursor Z + Diphosphate (R11372, EC 4.6.1.17). Catalysed by cyclic pyranopterin monophosphate synthase: moaC (OOT43_14740).
3) Precursor Z => Molybdopterin. Precursor Z + 2 Thiocarboxy-[sulfur-carrier protein] <=> Molybdopterin + 2 Sulfur-carrier protein (R09395, EC 2.8.1.12). Catalysed by molybdopterin synthase catalytic subunit: OOT43_13045.
4) Molybdopterin => Adenylated molybdopterin. ATP + Molybdopterin <=> Diphosphate + Adenylated molybdopterin (R09726, EC 2.7.7.75). Catalysed by molybdopterin adenylyltransferase: moaB (OOT43_19830).
5) Adenylated molybdopterin => Molybdoenzyme molybdenum cofactor. Adenylated molybdopterin + Molybdate <=> Molybdoenzyme molybdenum cofactor + AMP + H2O (R09735, EC 2.10.1.1). Catalysed by molybdopterin molybdotransferase: OOT43_02120.

## Further reactions
  GTP => 2,5-Diamino-6-(5-phospho-D-ribosylamino)pyrimidin-4(3H)-one. GTP + 4 H2O <=> Formate + 2,5-Diamino-6-(5-phospho-D-ribosylamino)pyrimidin-4(3H)-one + 2 Orthophosphate (R00425, EC 3.5.4.25). Catalysed by 3,4-dihydroxy 2-butanone 4-phosphate synthase / GTP cyclohydrolase II: ribBA (OOT43_02295), OOT43_02625, OOT43_17175.
  7,8-Dihydroneopterin 3'-triphosphate => 6-Pyruvoyltetrahydropterin. 7,8-Dihydroneopterin 3'-triphosphate <=> 6-Pyruvoyltetrahydropterin + Triphosphate (R04286, EC 4.2.3.12). Catalysed by 6-pyruvoyltetrahydropterin/6-carboxytetrahydropterin synthase: OOT43_16225.
  7,8-Dihydroneopterin => 7,8-Dihydroxanthopterin. 7,8-Dihydroneopterin + Oxygen <=> 7,8-Dihydroxanthopterin + Formate + Glycolaldehyde (R11037, EC 1.13.11.81). Catalysed by 7,8-dihydroneopterin aldolase/epimerase/oxygenase: folB.
  7,8-Dihydroneopterin <=> 7,8-Dihydromonapterin (R11073, EC 5.1.99.8). Catalysed by 7,8-dihydroneopterin aldolase/epimerase/oxygenase: folB.
  Dihydrofolate <=> Folate. Dihydrofolate + NAD+ <=> Folate + NADH + H+ (R02235, EC 1.5.1.3). Catalysed by dihydrofolate reductase: OOT43_14745.
  Folate => Tetrahydrofolate. Tetrahydrofolate + 2 NAD+ <=> Folate + 2 NADH + 2 H+ (R00937, EC 1.5.1.3). Catalysed by dihydrofolate reductase: OOT43_14745.
  Tetrahydrofolate <=> THF-L-glutamate. ATP + Tetrahydrofolate + L-Glutamate <=> ADP + Orthophosphate + THF-L-glutamate (R00942, EC 6.3.2.17). Catalysed by dihydrofolate synthase / folylpolyglutamate synthase: folC.
  Folate => Tetrahydrofolate. Tetrahydrofolate + 2 NADP+ <=> Folate + 2 NADPH + 2 H+ (R00940, EC 1.5.1.3). Catalysed by dihydrofolate reductase: OOT43_14745.
  Dihydrofolate <=> Folate. Dihydrofolate + NADP+ <=> Folate + NADPH + H+ (R02236, EC 1.5.1.3). Catalysed by dihydrofolate reductase: OOT43_14745.
  4a-Hydroxytetrahydrobiopterin => Dihydrobiopterin. 4a-Hydroxytetrahydrobiopterin <=> Dihydrobiopterin + H2O (R04734, EC 4.2.1.96). Catalysed by 4a-hydroxytetrahydrobiopterin dehydratase: OOT43_09480, OOT43_11335.
  7,8-Dihydrobiopterin => Tetrahydrobiopterin. Tetrahydrobiopterin + NADP+ <=> 7,8-Dihydrobiopterin + NADPH + H+ (R11765, EC 1.5.1.3, 1.5.1.33). Catalysed by dihydrofolate reductase: OOT43_14745; pteridine reductase: OOT43_13455.
  Molybdoenzyme molybdenum cofactor => Guanylyl molybdenum cofactor. Molybdoenzyme molybdenum cofactor + GTP <=> Guanylyl molybdenum cofactor + Diphosphate (R11581, EC 2.7.7.77). Catalysed by molybdenum cofactor guanylyltransferase: mobA (OOT43_05315).
  Chorismate => 4-Amino-4-deoxychorismate. Chorismate + L-Glutamine <=> 4-Amino-4-deoxychorismate + L-Glutamate (R01716, EC 2.6.1.85). Catalysed by para-aminobenzoate synthetase component I: pabB (OOT43_13980).
  4-Amino-4-deoxychorismate => 4-Aminobenzoate. 4-Amino-4-deoxychorismate <=> 4-Aminobenzoate + Pyruvate (R05553, EC 4.1.3.38). Catalysed by 4-amino-4-deoxychorismate lyase: pabC (OOT43_05600).
  Biopterin => Tetrahydrobiopterin. Tetrahydrobiopterin + 2 NADP+ <=> Biopterin + 2 NADPH + 2 H+ (R01812, EC 1.5.1.33). Catalysed by pteridine reductase: OOT43_13455.
  5,6,7,8-Tetrahydromethanopterin => Tetrahydrosarcinapterin. ATP + 5,6,7,8-Tetrahydromethanopterin + L-Glutamate <=> ADP + Orthophosphate + Tetrahydrosarcinapterin (R09594, EC 6.3.2.33). Catalysed by tetrahydromethanopterin:alpha-L-glutamate ligase: OOT43_14010.
  5-Phospho-alpha-D-ribose 1-diphosphate + 4-Hydroxybenzoate => 4-(beta-D-Ribofuranosyl)phenol 5'-phosphate. 5-Phospho-alpha-D-ribose 1-diphosphate + 4-Hydroxybenzoate <=> 4-(beta-D-Ribofuranosyl)phenol 5'-phosphate + CO2 + Diphosphate (R11102, EC 2.4.2.54). Catalysed by beta-ribofuranosylaminobenzene 5'-phosphate synthase: OOT43_14025.
  Biopterin => 7,8-Dihydrobiopterin. 7,8-Dihydrobiopterin + NADP+ <=> Biopterin + NADPH + H+ (R12644, EC 1.5.1.33). Catalysed by pteridine reductase: OOT43_13455.
  THF-polyglutamate <=> THF-polyglutamate. ATP + THF-polyglutamate(n) + L-Glutamate <=> ADP + Orthophosphate + THF-polyglutamate(n+1) (R04241, EC 6.3.2.17). Catalysed by dihydrofolate synthase / folylpolyglutamate synthase: folC.

The pathway described above: Folate biosynthesis - Methylococcus mesophilus
KEGG pathway mmeo00790
Class: Metabolism > Metabolism of cofactors and vitamins

## Modules complete in this genome
  Tetrahydrofolate biosynthesis, GTP => THF (M00126)
  Molybdenum cofactor biosynthesis, GTP => molybdenum cofactor (M00880)
  PreQ1 biosynthesis, GTP => 7-Aminomethyl-7-deazaguanine (M00988)
